One subsystem of EMBL GEMs Microbacterium pygmaeum DSM 23142, a genome-scale metabolic model of Microbacterium pygmaeum DSM 23142: 4 reactions and 5 genes.
The model file names no subsystems; reactions are grouped by the subsystem or pathway that their identifiers have in BiGG, VMH, KEGG or MetaCyc, so a group may be only a fragment of its pathway.

- AMP + Inorganic triphosphate <=> ADP + Diphosphate in the cytosol. Adenylate kinase (Inorganic triphosphate) (EC 2.7.4.3), encoded by WP_091484795.1 or WP_091493481.1.
- CMP + H+ + H2O => Ammonium + UMP in the cytosol. CMP deaminase (EC 3.5.4.12), encoded by WP_091493093.1.
- ATP + Ammonium + UTP => ADP + CTP + 2 H+ + Phosphate in the cytosol. CTP synthase  NH3 (EC 6.3.4.2), encoded by WP_091491479.1.
- H+ + H2O + 5-Methylcytosine <=> Ammonium + Thymine in the cytosol. 5-Methylcytosine aminohydrolase (EC 3.5.4.1), encoded by WP_091493408.1.

Genes: WP_091484795.1, WP_091493481.1, WP_091493093.1, WP_091491479.1, WP_091493408.1

Subsystem: Nucleotide Metabolism